Pathway: Glycine, serine and threonine metabolism - Terriglobus saanensis
KEGG pathway tsa00260
Organism: Terriglobus saanensis (Prokaryotes > Bacteria > Acidobacteriota > Terriglobus)
Genes are placed on KEGG's reference pathway by orthology. The organism may not use every step.
Class: Metabolism > Amino acid metabolism

Serine is derived from 3-phospho-D-glycerate, an intermediate of glycolysis, and glycine is derived from serine. Threonine is an essential amino acid, which animals cannot synthesize. In bacteria and plants, threonine is derived from aspartate.

Threonine biosynthesis, aspartate => homoserine => threonine (module M00018, complete in this genome)
1) L-Aspartate => 4-Phospho-L-aspartate. ATP + L-Aspartate <=> ADP + 4-Phospho-L-aspartate (R00480, EC 2.7.2.4). Catalysed by aspartate kinase: AciPR4_0859.
2) 4-Phospho-L-aspartate => L-Aspartate 4-semialdehyde. L-Aspartate 4-semialdehyde + Orthophosphate + NADP+ <=> 4-Phospho-L-aspartate + NADPH + H+ (R02291, EC 1.2.1.11). Catalysed by aspartate-semialdehyde dehydrogenase: AciPR4_0860, AciPR4_0946.
3) L-Aspartate 4-semialdehyde <=> L-Homoserine. L-Homoserine + NAD+ <=> L-Aspartate 4-semialdehyde + NADH + H+ (R01773, EC 1.1.1.3). Catalysed by homoserine dehydrogenase: AciPR4_3474. Alternatively: L-Homoserine + NADP+ <=> L-Aspartate 4-semialdehyde + NADPH + H+ (R01775, EC 1.1.1.3). Catalysed by homoserine dehydrogenase: AciPR4_3474.
4) L-Homoserine => O-Phospho-L-homoserine. ATP + L-Homoserine <=> ADP + O-Phospho-L-homoserine (R01771, EC 2.7.1.39). Catalysed by homoserine kinase: AciPR4_1189.
5) O-Phospho-L-homoserine => L-Threonine. O-Phospho-L-homoserine + H2O <=> L-Threonine + Orthophosphate (R01466, EC 4.2.3.1). Catalysed by threonine synthase: AciPR4_0850, AciPR4_0976, AciPR4_1188.

Glycine cleavage system (module M00621, complete in this genome)
1) Glycine + Lipoylprotein <=> [Protein]-S8-aminomethyldihydrolipoyllysine + CO2 (R03425, EC 1.4.4.2). Catalysed by glycine cleavage system P protein (glycine dehydrogenase) subunit 1: AciPR4_3083; glycine cleavage system P protein (glycine dehydrogenase) subunit 2: AciPR4_3085.
2) [Protein]-S8-aminomethyldihydrolipoyllysine + Tetrahydrofolate <=> Dihydrolipoylprotein + 5,10-Methylenetetrahydrofolate + Ammonia (R04125, EC 2.1.2.10). Catalysed by glycine cleavage system T protein (aminomethyltransferase): AciPR4_3080.
3) Dihydrolipoylprotein => Lipoylprotein. Dihydrolipoylprotein + NAD+ <=> Lipoylprotein + NADH + H+ (R03815, EC 1.8.1.4). Catalysed by dihydrolipoyl dehydrogenase: AciPR4_0011.
4) From the substrate of step 2: Glycine + Tetrahydrofolate => Ammonia + 5,10-Methylenetetrahydrofolate. Glycine + Tetrahydrofolate + NAD+ <=> 5,10-Methylenetetrahydrofolate + Ammonia + CO2 + NADH + H+ (R01221, EC 1.4.1.27). Catalysed by glycine cleavage system P protein (glycine dehydrogenase) subunit 1: AciPR4_3083; glycine cleavage system P protein (glycine dehydrogenase) subunit 2: AciPR4_3085; dihydrolipoyl dehydrogenase: AciPR4_0011; glycine cleavage system T protein (aminomethyltransferase): AciPR4_3080; glycine cleavage system H protein: AciPR4_3081.

Serine biosynthesis, glycerate-3P => serine (module M00020, partly present)
1) 3-Phospho-D-glycerate <=> 3-Phosphonooxypyruvate. 3-Phospho-D-glycerate + NAD+ <=> 3-Phosphonooxypyruvate + NADH + H+ (R01513, EC 1.1.1.95). Catalysed by D-3-phosphoglycerate dehydrogenase / 2-oxoglutarate reductase: AciPR4_0546.
2) 3-Phosphonooxypyruvate <=> O-Phospho-L-serine. O-Phospho-L-serine + 2-Oxoglutarate <=> 3-Phosphonooxypyruvate + L-Glutamate (R04173, EC 2.6.1.52). Catalysed by phosphoserine aminotransferase: AciPR4_0053.
3) O-Phospho-L-serine => L-Serine. Reaction R00582. No gene is listed for this step.

Further reactions
* Glycine <=> L-Serine. 5,10-Methylenetetrahydrofolate + Glycine + H2O <=> Tetrahydrofolate + L-Serine (R00945, EC 2.1.2.1). Catalysed by glycine hydroxymethyltransferase: AciPR4_4070.
* L-Serine => Pyruvate. L-Serine <=> Pyruvate + Ammonia (R00220, EC 4.3.1.17, 4.3.1.19). Catalysed by L-serine dehydratase: AciPR4_0798; threonine dehydratase: AciPR4_2794, AciPR4_3858.
* L-Cystathionine <=> L-Cysteine. L-Cystathionine + H2O <=> L-Cysteine + Ammonia + 2-Oxobutanoate (R01001, EC 4.4.1.1). Catalysed by cystathionine gamma-lyase: AciPR4_2446.
* L-Threonine <=> Glycine. L-Threonine <=> Glycine + Acetaldehyde (R00751, EC 4.1.2.48). Catalysed by threonine aldolase: AciPR4_1646, AciPR4_2203.
* Glycine <=> L-2-Amino-3-oxobutanoic acid. Acetyl-CoA + Glycine <=> CoA + L-2-Amino-3-oxobutanoic acid (R00371, EC 2.3.1.29). Catalysed by glycine C-acetyltransferase: AciPR4_0726.
* Aminoacetone => Methylglyoxal. Aminoacetone + H2O + Oxygen <=> Methylglyoxal + Ammonia + Hydrogen peroxide (R02529, EC 1.4.3.21, 1.4.3.4). Catalysed by monoamine oxidase: AciPR4_0468, AciPR4_3616, AciPR4_4021; primary-amine oxidase: AciPR4_0473.
* Glycine <=> L-Allothreonine. L-Allothreonine <=> Glycine + Acetaldehyde (R06171, EC 4.1.2.48). Catalysed by threonine aldolase: AciPR4_1646, AciPR4_2203.
* L-Allothreonine => L-2-Amino-3-oxobutanoic acid. L-Allothreonine + NADP+ <=> L-2-Amino-3-oxobutanoic acid + NADPH + H+ (R10851, EC 1.1.1.381). Catalysed by 3-hydroxy acid dehydrogenase / malonic semialdehyde reductase: AciPR4_0838.
* L-Threonine => 2-Oxobutanoate. L-Threonine <=> 2-Oxobutanoate + Ammonia (R00996, EC 4.3.1.19). Catalysed by threonine dehydratase: AciPR4_2794, AciPR4_3858.
* L-Threonine => L-2-Amino-3-oxobutanoic acid. L-Threonine + NAD+ <=> L-2-Amino-3-oxobutanoic acid + NADH + H+ (R01465, EC 1.1.1.103). Catalysed by threonine 3-dehydrogenase: AciPR4_0725.
* L-Serine => Phosphatidylserine. CDP-diacylglycerol + L-Serine <=> CMP + Phosphatidylserine (R01800, EC 2.7.8.8). Catalysed by CDP-diacylglycerol---serine O-phosphatidyltransferase: AciPR4_0945.
* L-Serine => L-Tryptophan. L-Serine + Indoleglycerol phosphate <=> L-Tryptophan + D-Glyceraldehyde 3-phosphate + H2O (R02722, EC 4.2.1.20). Catalysed by tryptophan synthase alpha chain: AciPR4_3865; tryptophan synthase beta chain: AciPR4_3866.
* D-Glycerate => 2-Phospho-D-glycerate. D-Glycerate + ATP <=> 2-Phospho-D-glycerate + ADP (R08572, EC 2.7.1.165). Catalysed by glycerate 2-kinase: AciPR4_1527.
* 2-Phospho-D-glycerate <=> 3-Phospho-D-glycerate (R01518, EC 5.4.2.12). Catalysed by 2,3-bisphosphoglycerate-independent phosphoglycerate mutase: AciPR4_1500.

Compounds on the reference map, across all species
CO2; Ammonia; Pyruvate; Glycine; Glyoxylate; L-Aspartate; L-Serine; L-Tryptophan; L-Cysteine; Tetrahydrofolate; 2-Oxobutanoate; Choline; 5,10-Methylenetetrahydrofolate; Hydroxypyruvate; L-Threonine; 3-Phospho-D-glycerate; Sarcosine; D-Glycerate; L-Homoserine; Creatine; 5-Aminolevulinate; L-Aspartate 4-semialdehyde; Methylglyoxal; Betaine aldehyde; Guanidinoacetate; 2-Phospho-D-glycerate; Betaine; D-Serine; 1,3-Diaminopropane; O-Phospho-L-serine; N,N-Dimethylglycine; O-Phospho-L-homoserine; [Protein]-S8-aminomethyldihydrolipoyllysine; Aminoacetone; Lipoylprotein; L-Cystathionine; Phosphatidylserine; Dihydrolipoylprotein; 4-Phospho-L-aspartate; (R)-1-Aminopropan-2-ol; 3-Phosphonooxypyruvate; L-2,4-Diaminobutanoate; L-2-Amino-3-oxobutanoic acid; L-Allothreonine; Ectoine; N(gamma)-Acetyldiaminobutyrate; 5-Hydroxyectoine; N(alpha)-Acetyl-L-2,4-diaminobutyrate

Modules complete in this genome
* Threonine biosynthesis, aspartate => homoserine => threonine (M00018)
* Glycine cleavage system (M00621)

Related pathways
* Glycolysis / Gluconeogenesis; Citrate cycle (TCA cycle); Purine metabolism; Alanine, aspartate and glutamate metabolism; Cysteine and methionine metabolism; Valine, leucine and isoleucine biosynthesis; Lysine biosynthesis; Arginine and proline metabolism; Cyanoamino acid metabolism; D-Amino acid metabolism; Glycerophospholipid metabolism; Sphingolipid metabolism; Pyruvate metabolism; Glyoxylate and dicarboxylate metabolism; Propanoate metabolism; Methane metabolism; Porphyrin metabolism; Sulfur metabolism
